# Snrpc
Organism: Rattus norvegicus (translated from human by orthology)
Identifier: A0A8I6G6E8

Regulation collected from pathway and interaction resources:
Signalling regulators without a cited paper, each activates Snrpc: A0A8I6A9Y1, Srsf2, U2af1 [Wang]
A0A0G2JSI8 regulates transcription of Snrpc [HTRIdb; PMID 20610535]
Binding partners, no direction known: A0A8I5ZR44 [HINT, Wang; PMID 33961781, 35271311]; A0A8I6AP78 [HINT, HuRI; PMID 34133714]; A6JKJ9 [HINT, Wang; PMID 19325628, 25555158, 30975767, 33961781, 35271311, 38196034]; Akap8l [HINT, HuRI, IntAct; PMID 35271311, 32296183]; B2RZ74 [BioGRID, HINT, HPRD, Wang; PMID 9826776, 25555158, 30975767, 33961781, 35271311, 38196034]; Bcas2 [HINT, HuRI, IntAct; PMID 35271311, 32296183]; Exosc8 [HINT, HuRI; PMID 34133714]; Gigyf2 [DOMINO, HINT, SPIKE; PMID 16120600, 33961781]; Hnrnpdl [HINT, HuRI, IntAct; PMID 35271311, 32296183]; Rbpms [HINT, HuRI; PMID 34133714]; Snrpa [HINT, Wang; PMID 33961781, 35271311]; Snrpb [HINT, Wang; PMID 19325628, 25555158, 30975767, 33961781, 35271311, 38196034]; Snrpd1 [HINT, Wang; PMID 33961781, 35271311]; Snrpd2l [HINT, Wang; PMID 33961781, 35271311]; Snrpe [HINT, Wang; PMID 33961781, 35271311]; Snrpel1 [HINT, Wang; PMID 33961781, 35271311]; Snrpepl2 [HINT, Wang; PMID 33961781, 35271311]; Snrpg [HINT, Wang; PMID 25555158, 30975767, 33961781, 38196034]; Snrpg [HINT, Wang; PMID 25555158, 30975767, 33961781, 38196034]; Snrpg-ps8 [HINT, Wang; PMID 25555158, 30975767, 33961781, 38196034]; Tle5 [HuRI, InnateDB; PMID 25416956]